Pathway: Cysteine and methionine metabolism - Microbacterium invictum
KEGG pathway minv00270
Organism: Microbacterium invictum (Prokaryotes > Bacteria > Actinomycetota > Microbacterium)
Projected from a reference pathway through KEGG orthologs, so not all of it need apply to this organism.
Class: Metabolism > Amino acid metabolism

Methionine biosynthesis, aspartate => homoserine => methionine (module M00017, complete in this genome)
1) L-Aspartate => 4-Phospho-L-aspartate. ATP + L-Aspartate <=> ADP + 4-Phospho-L-aspartate (R00480, EC 2.7.2.4). Catalysed by aspartate kinase: T9R20_05845.
2) 4-Phospho-L-aspartate => L-Aspartate 4-semialdehyde. L-Aspartate 4-semialdehyde + Orthophosphate + NADP+ <=> 4-Phospho-L-aspartate + NADPH + H+ (R02291, EC 1.2.1.11). Catalysed by aspartate-semialdehyde dehydrogenase: T9R20_05865.
3) L-Aspartate 4-semialdehyde <=> L-Homoserine. L-Homoserine + NAD+ <=> L-Aspartate 4-semialdehyde + NADH + H+ (R01773, EC 1.1.1.3). Catalysed by homoserine dehydrogenase: T9R20_11855. Alternatively: L-Homoserine + NADP+ <=> L-Aspartate 4-semialdehyde + NADPH + H+ (R01775, EC 1.1.1.3). Catalysed by homoserine dehydrogenase: T9R20_11855.
4) L-Homoserine <=> O-Succinyl-L-homoserine. Succinyl-CoA + L-Homoserine <=> CoA + O-Succinyl-L-homoserine (R01777, EC 2.3.1.46). Catalysed by homoserine O-acetyltransferase/O-succinyltransferase: T9R20_12015.
5) O-Succinyl-L-homoserine => L-Cystathionine. O-Succinyl-L-homoserine + L-Cysteine <=> L-Cystathionine + Succinate (R03260, EC 2.5.1.48). Catalysed by cystathionine gamma-synthase: T9R20_14680.
6) From the product of step 3: L-Homoserine => O-Phospho-L-homoserine. ATP + L-Homoserine <=> ADP + O-Phospho-L-homoserine (R01771, EC 2.7.1.39). Catalysed by homoserine kinase: thrB (T9R20_11845).
7) O-Phospho-L-homoserine => L-Cystathionine. Reaction R13363. No gene is listed for this step.
8) L-Cystathionine => L-Homocysteine. L-Cystathionine + H2O <=> L-Homocysteine + Ammonia + Pyruvate (R01286, EC 4.4.1.13). Catalysed by cysteine-S-conjugate beta-lyase: T9R20_10360.
9) L-Homocysteine => L-Methionine. 5-Methyltetrahydropteroyltri-L-glutamate + L-Homocysteine <=> Tetrahydropteroyltri-L-glutamate + L-Methionine (R04405, EC 2.1.1.14). Catalysed by 5-methyltetrahydropteroyltriglutamate--homocysteine methyltransferase: T9R20_01875.

Methionine degradation (module M00035, complete in this genome)
1) L-Methionine => S-Adenosyl-L-methionine. Orthophosphate + Diphosphate + S-Adenosyl-L-methionine <=> ATP + L-Methionine + H2O (R00177, EC 2.5.1.6). Catalysed by S-adenosylmethionine synthetase: metK (T9R20_09550).
2) S-Adenosyl-L-methionine => S-Adenosyl-L-homocysteine. S-Adenosyl-L-methionine + DNA cytosine <=> S-Adenosyl-L-homocysteine + 5-Methylcytosine in DNA (R04858, EC 2.1.1.37). Catalysed by DNA (cytosine-5)-methyltransferase 1: T9R20_06500.
3) S-Adenosyl-L-homocysteine => L-Homocysteine. S-Adenosyl-L-homocysteine + H2O <=> Adenosine + L-Homocysteine (R00192, EC 3.13.2.1). Catalysed by adenosylhomocysteinase: ahcY (T9R20_12225).
4) L-Serine + L-Homocysteine => L-Cystathionine. L-Serine + L-Homocysteine <=> L-Cystathionine + H2O (R01290, EC 4.2.1.22). Catalysed by cystathionine beta-synthase: T9R20_14675.

Cysteine biosynthesis, serine => cysteine (module M00021, complete in this genome)
1) L-Serine <=> O-Acetyl-L-serine. L-Serine + Acetyl-CoA <=> O-Acetyl-L-serine + CoA (R00586, EC 2.3.1.30). Catalysed by serine O-acetyltransferase: epsC (T9R20_11815).
2) O-Acetyl-L-serine + Hydrogen sulfide => L-Cysteine. O-Acetyl-L-serine + Hydrogen sulfide <=> L-Cysteine + Acetate (R00897, EC 2.5.1.47). Catalysed by cysteine synthase: cysK (T9R20_11805), cysK (T9R20_11810).

Further reactions
Methanethiol => L-Methionine. O-Acetyl-L-homoserine + Methanethiol <=> L-Methionine + Acetate (R00651, EC 2.5.1.49). Catalysed by O-acetylhomoserine (thiol)-lyase: T9R20_01855, T9R20_09565, T9R20_12000.
L-Homocysteine => L-Methionine. S-Methyl-L-methionine + L-Homocysteine <=> 2 L-Methionine (R11063, EC 2.1.1.10). Catalysed by homocysteine S-methyltransferase: mmuM (T9R20_16910).
L-Homoserine => O-Acetyl-L-homoserine. Acetyl-CoA + L-Homoserine <=> CoA + O-Acetyl-L-homoserine (R01776, EC 2.3.1.31). Catalysed by homoserine O-acetyltransferase/O-succinyltransferase: T9R20_12015.
O-Acetyl-L-homoserine => L-Homocysteine. O-Acetyl-L-homoserine + Hydrogen sulfide <=> L-Homocysteine + Acetate (R01287, EC 2.5.1.49). Catalysed by O-acetylhomoserine (thiol)-lyase: T9R20_01855, T9R20_09565, T9R20_12000.
O-Acetyl-L-homoserine => L-Homocysteine. O-Acetyl-L-homoserine + Thiosulfate + Thioredoxin + H+ <=> L-Homocysteine + Sulfite + Thioredoxin disulfide + Acetate (R02026). Catalysed by cystathionine gamma-synthase: T9R20_14680; O-acetylhomoserine (thiol)-lyase: T9R20_01855, T9R20_09565, T9R20_12000.
O-Acetyl-L-homoserine => L-Cystathionine. O-Acetyl-L-homoserine + L-Cysteine <=> L-Cystathionine + Acetate (R03217, EC 2.5.1.48). Catalysed by cystathionine gamma-synthase: T9R20_14680.
O-Succinyl-L-homoserine => 2-Oxobutanoate. O-Succinyl-L-homoserine + H2O <=> 2-Oxobutanoate + Succinate + Ammonia (R00999, EC 2.5.1.48). Catalysed by cystathionine gamma-synthase: T9R20_14680.
2-Oxobutanoate <=> (S)-2-Aminobutanoate. (S)-2-Aminobutanoate + 2-Oxoglutarate <=> 2-Oxobutanoate + L-Glutamate (R10991, EC 2.6.1.42). Catalysed by branched-chain amino acid aminotransferase: T9R20_08130.
O-Succinyl-L-homoserine => L-Homocysteine. O-Succinyl-L-homoserine + Hydrogen sulfide <=> L-Homocysteine + Succinate (R01288, EC 2.5.1.48). Catalysed by cystathionine gamma-synthase: T9R20_14680.
L-Cysteine <=> Pyruvate. L-Cysteine + H2O <=> Hydrogen sulfide + Pyruvate + Ammonia (R00782, EC 4.4.1.13). Catalysed by cysteine-S-conjugate beta-lyase: T9R20_10360.
3-Sulfino-L-alanine => 3-Sulfinylpyruvate. 3-Sulfino-L-alanine + 2-Oxoglutarate <=> 3-Sulfinylpyruvate + L-Glutamate (R02619, EC 2.6.1.1). Catalysed by aspartate aminotransferase: T9R20_05190.
Mercaptopyruvate => 3-Mercaptolactate. 3-Mercaptolactate + NAD+ <=> Mercaptopyruvate + NADH + H+ (R03104, EC 1.1.1.27). Catalysed by L-lactate dehydrogenase: T9R20_01550.
Mercaptopyruvate => Pyruvate. Mercaptopyruvate + Thioredoxin <=> Hydrogen sulfide + Pyruvate + Thioredoxin disulfide (R03105, EC 2.8.1.2). Catalysed by thiosulfate/3-mercaptopyruvate sulfurtransferase: T9R20_01865, T9R20_09950.
L-Cysteine <=> Mercaptopyruvate. L-Cysteine + 2-Oxoglutarate <=> Mercaptopyruvate + Glutamate (R00896, EC 2.6.1.1). Catalysed by aspartate aminotransferase: T9R20_05190.
L-Cysteate <=> 3-Sulfopyruvate. L-Cysteate + 2-Oxoglutarate <=> 3-Sulfopyruvate + L-Glutamate (R02433, EC 2.6.1.1). Catalysed by aspartate aminotransferase: T9R20_05190.
L-Cystine => Thiocysteine. L-Cystine + H2O <=> Pyruvate + Ammonia + Thiocysteine (R02408, EC 4.4.1.13). Catalysed by cysteine-S-conjugate beta-lyase: T9R20_10360.
L-Serine => Dehydroalanine. L-Serine <=> Dehydroalanine + H2O (R00590, EC 4.3.1.17). Catalysed by L-serine dehydratase: T9R20_05515.
O-Phospho-L-serine <=> 3-Phosphonooxypyruvate. O-Phospho-L-serine + 2-Oxoglutarate <=> 3-Phosphonooxypyruvate + L-Glutamate (R04173, EC 2.6.1.52). Catalysed by phosphoserine aminotransferase: serC (T9R20_06335).
3-Phosphonooxypyruvate <=> 3-Phospho-D-glycerate. 3-Phospho-D-glycerate + NAD+ <=> 3-Phosphonooxypyruvate + NADH + H+ (R01513, EC 1.1.1.95). Catalysed by D-3-phosphoglycerate dehydrogenase / 2-oxoglutarate reductase: serA (T9R20_08110).
O-Phospho-L-serine => L-Cysteine. O-Phospho-L-serine + Hydrogen sulfide <=> L-Cysteine + Orthophosphate (R07274, EC 2.5.1.47). Catalysed by cysteine synthase: cysK.
1-Aminocyclopropane-1-carboxylate => 2-Oxobutanoate. 1-Aminocyclopropane-1-carboxylate + H2O <=> 2-Oxobutanoate + Ammonia (R00997, EC 3.5.99.7). Catalysed by 1-aminocyclopropane-1-carboxylate deaminase: T9R20_11630.
(2R)-3-Sulfolactate <=> 3-Sulfopyruvate. (2R)-3-Sulfolactate + NAD+ <=> 3-Sulfopyruvate + NADH + H+ (R07136, EC 1.1.1.37). Catalysed by malate dehydrogenase: T9R20_01205.

Modules complete in this genome
Cysteine biosynthesis, serine => cysteine (M00021)
Methionine degradation (M00035)
Methionine biosynthesis, aspartate => homoserine => methionine (M00017)
